Organism: Paramicrobacterium humi. Proteins placed by automatic annotation (unreviewed entries).

Member: glucuronate isomerase (EC 5.3.1.12). Genes: SAMN04489806_1758 (A0A1H4M4Q1)
  D-glucuronate = D-fructuronate [RHEA:13049]

Pathway: pentose and glucuronate interconversion (carbohydrate metabolism) in Paramicrobacterium humi.
